A KEGG organism pathway
Organism: Maribacter sp. HTCC2170 (Prokaryotes > Bacteria > Bacteroidota > Maribacter)
The steps and any description are KEGG's general ones. This genome's genes are matched to them by orthology.

## Reaction sequence 1
1. alpha-D-Glucose => alpha-D-Glucose 6-phosphate. ATP + alpha-D-Glucose <=> ADP + alpha-D-Glucose 6-phosphate (R01786, EC 2.7.1.2). Catalysed by glucokinase: FB2170_07529, FB2170_17456. Alternatively: Polyphosphate + alpha-D-Glucose <=> Polyphosphate + alpha-D-Glucose 6-phosphate (R02189, EC 2.7.1.63). Catalysed by polyphosphate glucokinase: FB2170_01906.
2. alpha-D-Glucose 6-phosphate <=> D-Fructose 6-phosphate (R13199, EC 5.3.1.9). Catalysed by glucose-6-phosphate isomerase: FB2170_07155.
3. D-Fructose 6-phosphate => D-Fructose 1,6-bisphosphate. ATP + D-Fructose 6-phosphate <=> ADP + D-Fructose 1,6-bisphosphate (R00756, EC 2.7.1.11). Catalysed by 6-phosphofructokinase 1: FB2170_09866, FB2170_16991.
4. D-Fructose 1,6-bisphosphate <=> Glycerone phosphate + D-Glyceraldehyde 3-phosphate (R01068, EC 4.1.2.13). Catalysed by fructose-bisphosphate aldolase, class II: FB2170_16791.
5. Glycerone phosphate <=> D-Glyceraldehyde 3-phosphate. D-Glyceraldehyde 3-phosphate <=> Glycerone phosphate (R01015, EC 5.3.1.1). Catalysed by triosephosphate isomerase (TIM): FB2170_01632.
6. D-Glyceraldehyde 3-phosphate <=> 3-Phospho-D-glyceroyl phosphate. D-Glyceraldehyde 3-phosphate + Orthophosphate + NAD+ <=> 3-Phospho-D-glyceroyl phosphate + NADH + H+ (R01061, EC 1.2.1.12). Catalysed by glyceraldehyde 3-phosphate dehydrogenase (phosphorylating): FB2170_00180, FB2170_09871, FB2170_13518, FB2170_16516.
7. 3-Phospho-D-glyceroyl phosphate <=> 3-Phospho-D-glycerate. ATP + 3-Phospho-D-glycerate <=> ADP + 3-Phospho-D-glyceroyl phosphate (R01512, EC 2.7.2.3). Catalysed by phosphoglycerate kinase: FB2170_05870.
8. 3-Phospho-D-glycerate <=> 2-Phospho-D-glycerate. 2-Phospho-D-glycerate <=> 3-Phospho-D-glycerate (R01518, EC 5.4.2.12). Catalysed by 2,3-bisphosphoglycerate-independent phosphoglycerate mutase: FB2170_16671.
9. 2-Phospho-D-glycerate <=> Phosphoenolpyruvate. 2-Phospho-D-glycerate <=> Phosphoenolpyruvate + H2O (R00658, EC 4.2.1.11). Catalysed by enolase 1/2/3: FB2170_02375.
10. Phosphoenolpyruvate => Pyruvate. ATP + Pyruvate <=> ADP + Phosphoenolpyruvate (R00200, EC 2.7.1.40). Catalysed by pyruvate kinase: FB2170_06580, FB2170_15803.

## Reaction sequence 2
1. Oxaloacetate => Phosphoenolpyruvate. ATP + Oxaloacetate <=> ADP + Phosphoenolpyruvate + CO2 (R00341, EC 4.1.1.49). Catalysed by phosphoenolpyruvate carboxykinase (ATP): FB2170_03045, FB2170_07734.
2. Phosphoenolpyruvate <=> 2-Phospho-D-glycerate. Reaction R00658 (FB2170_02375), as in step 9 of reaction sequence 1.
3. 2-Phospho-D-glycerate <=> 3-Phospho-D-glycerate. Reaction R01518 (FB2170_16671), as in step 8 of reaction sequence 1.
4. 3-Phospho-D-glycerate <=> 3-Phospho-D-glyceroyl phosphate. Reaction R01512 (FB2170_05870), as in step 7 of reaction sequence 1.
5. 3-Phospho-D-glyceroyl phosphate <=> D-Glyceraldehyde 3-phosphate. Reaction R01061 (FB2170_00180, FB2170_09871, FB2170_13518, FB2170_16516), as in step 6 of reaction sequence 1.
6. D-Glyceraldehyde 3-phosphate <=> Glycerone phosphate. Reaction R01015 (FB2170_01632), as in step 5 of reaction sequence 1.
7. Glycerone phosphate + D-Glyceraldehyde 3-phosphate <=> D-Fructose 1,6-bisphosphate. Reaction R01068 (FB2170_16791), as in step 4 of reaction sequence 1.
8. D-Fructose 1,6-bisphosphate => D-Fructose 6-phosphate. D-Fructose 1,6-bisphosphate + H2O <=> D-Fructose 6-phosphate + Orthophosphate (R00762, EC 3.1.3.11). Catalysed by fructose-1,6-bisphosphatase I: FB2170_04280.

## Reaction sequence 3
1. Pyruvate + Thiamin diphosphate => 2-(alpha-Hydroxyethyl)thiamine diphosphate. Pyruvate + Thiamin diphosphate <=> 2-(alpha-Hydroxyethyl)thiamine diphosphate + CO2 (R00014, EC 1.2.4.1). Catalysed by pyruvate dehydrogenase E1 component subunit alpha: FB2170_17366; pyruvate dehydrogenase E1 component subunit beta: FB2170_17251.
2. 2-(alpha-Hydroxyethyl)thiamine diphosphate + Enzyme N6-(lipoyl)lysine <=> [Dihydrolipoyllysine-residue acetyltransferase] S-acetyldihydrolipoyllysine + Thiamin diphosphate (R03270, EC 1.2.4.1). Catalysed by pyruvate dehydrogenase E1 component subunit alpha: FB2170_17366; pyruvate dehydrogenase E1 component subunit beta: FB2170_17251.
3. [Dihydrolipoyllysine-residue acetyltransferase] S-acetyldihydrolipoyllysine <=> Acetyl-CoA + Enzyme N6-(dihydrolipoyl)lysine. Acetyl-CoA + Enzyme N6-(dihydrolipoyl)lysine <=> CoA + [Dihydrolipoyllysine-residue acetyltransferase] S-acetyldihydrolipoyllysine (R02569, EC 2.3.1.12). Catalysed by pyruvate dehydrogenase E2 component (dihydrolipoyllysine-residue acetyltransferase): FB2170_17361.
Alternative to steps 1-3: Pyruvate => Acetyl-CoA. Pyruvate + CoA + NAD+ <=> Acetyl-CoA + CO2 + NADH + H+ (R00209, EC 1.2.1.104). Catalysed by pyruvate dehydrogenase E1 component subunit alpha: FB2170_17366; pyruvate dehydrogenase E1 component subunit beta: FB2170_17251; dihydrolipoyl dehydrogenase: FB2170_12491, FB2170_15363; pyruvate dehydrogenase E2 component (dihydrolipoyllysine-residue acetyltransferase): FB2170_17361. Alternatively: 2 Reduced ferredoxin + Acetyl-CoA + CO2 + 2 H+ <=> 2 Oxidized ferredoxin + Pyruvate + CoA (R01196, EC 1.2.7.1, 1.2.7.11). Catalysed by 2-oxoglutarate/2-oxoacid ferredoxin oxidoreductase subunit alpha: FB2170_07974; 2-oxoglutarate/2-oxoacid ferredoxin oxidoreductase subunit beta: FB2170_07969; pyruvate-ferredoxin/flavodoxin oxidoreductase: FB2170_07984. Alternatively: Pyruvate + CoA + Oxidized flavodoxin <=> Acetyl-CoA + CO2 + Reduced flavodoxin (R10866, EC 1.2.8.1). Catalysed by pyruvate-ferredoxin/flavodoxin oxidoreductase: FB2170_07984.
4. Enzyme N6-(dihydrolipoyl)lysine <=> Enzyme N6-(lipoyl)lysine. Enzyme N6-(dihydrolipoyl)lysine + NAD+ <=> Enzyme N6-(lipoyl)lysine + NADH + H+ (R07618, EC 1.8.1.4). Catalysed by dihydrolipoyl dehydrogenase: FB2170_12491, FB2170_15363.

## Further reactions
alpha-D-Glucose <=> beta-D-Glucose (R01602, EC 5.1.3.3). Catalysed by aldose 1-epimerase: FB2170_00700, FB2170_14573.
beta-D-Glucose => beta-D-Glucose 6-phosphate. ATP + beta-D-Glucose <=> ADP + beta-D-Glucose 6-phosphate (R01600, EC 2.7.1.2). Catalysed by glucokinase: FB2170_07529, FB2170_17456.
beta-D-Glucose => beta-D-Glucose 6-phosphate. Polyphosphate + beta-D-Glucose <=> Polyphosphate + beta-D-Glucose 6-phosphate (R02187, EC 2.7.1.63). Catalysed by polyphosphate glucokinase: FB2170_01906.
alpha-D-Glucose 6-phosphate <=> beta-D-Glucose 6-phosphate (R02739, EC 5.3.1.9). Catalysed by glucose-6-phosphate isomerase: FB2170_07155.
alpha-D-Glucose 6-phosphate <=> beta-D-Fructose 6-phosphate (R02740, EC 5.3.1.9). Catalysed by glucose-6-phosphate isomerase: FB2170_07155.
D-Glyceraldehyde 3-phosphate => 3-Phospho-D-glycerate. D-Glyceraldehyde 3-phosphate + NADP+ + H2O <=> 3-Phospho-D-glycerate + NADPH + H+ (R01058, EC 1.2.1.9). Catalysed by glyceraldehyde-3-phosphate dehydrogenase (NADP+): FB2170_12276.
Pyruvate <=> Phosphoenolpyruvate. ATP + Pyruvate + Orthophosphate <=> AMP + Phosphoenolpyruvate + Diphosphate (R00206, EC 2.7.9.1). Catalysed by pyruvate, orthophosphate dikinase: FB2170_10126.
Acetate => Acetyl-CoA. ATP + Acetate + CoA <=> AMP + Diphosphate + Acetyl-CoA (R00235, EC 6.2.1.1). Catalysed by acetyl-CoA synthetase: FB2170_09726.
Acetaldehyde <=> Acetate. Acetaldehyde + NAD+ + H2O <=> Acetate + NADH + H+ (R00710, EC 1.2.1.3). Catalysed by aldehyde dehydrogenase (NAD+): FB2170_12341.
D-Glucose 1-phosphate => alpha-D-Glucose. D-Glucose 1-phosphate + H2O <=> alpha-D-Glucose + Orthophosphate (R00947, EC 3.1.3.10). Catalysed by glucose-1-phosphatase: FB2170_13458.
D-Glucose 1-phosphate <=> alpha-D-Glucose 6-phosphate (R00959, EC 5.4.2.2). Catalysed by phosphoglucomutase: FB2170_13878.

This pathway is Glycolysis / Gluconeogenesis - Maribacter sp. HTCC2170.
KEGG pathway fbc00010
Class: Metabolism > Carbohydrate metabolism

## Modules complete in this genome
Glycolysis, core module involving three-carbon compounds (M00002)
Gluconeogenesis, oxaloacetate => fructose-6P (M00003)
Glycolysis (Embden-Meyerhof pathway), glucose => pyruvate (M00001)
Pyruvate oxidation, pyruvate => acetyl-CoA (M00307)
